DNA damage response > DNA damage sensing and signalling > DNA damage checkpoint activation > checkpoint activation factor (MEI1)
Micromonas commoda, MapMan bin assignment (PLAZA 5.0)

Identifier: 14.1.3.4
Parent bin: DNA damage response > DNA damage sensing and signalling > DNA damage checkpoint activation

Genes assigned to this bin (1):
- MCO14G357
